Pyrimidine salvage in Allomeiothermus silvanus DSM 9946

Genome GCF_000092125.1 (Deinococcota); 10 of 11 orthologous groups present.

- Cdd, Cytidine deaminase (COG0295; EC 3.5.4.5): MESIL_RS11240 (WP_013158647.1, 125 aa)
- SsnA, Cytosine deaminase (COG0402; EC 3.5.4.1): MESIL_RS09025 (WP_041652480.1, 428 aa), MESIL_RS09180 (WP_013158259.1, 368 aa), MESIL_RS10580 (WP_013158525.1, 425 aa)
- Upp, Uracil phosphoribosyltransferase (COG0035; EC 2.4.2.9): MESIL_RS12620 (WP_013158909.1, 208 aa)
- PyrR, Uracil phosphoribosyltransferase (COG2065; EC 2.4.2.9): MESIL_RS09460 (WP_013158312.1, 179 aa)
- Udk, Uridine kinase (COG0572; EC 2.7.1.48): MESIL_RS11075 (WP_174263500.1, 219 aa), MESIL_RS16375 (WP_013159592.1, 322 aa)
- NrdB, Ribonucleotide reductase beta subunit (COG0208; EC 1.17.4.1): MESIL_RS16275 (WP_013159576.1, 323 aa)
- NrdA, Ribonucleotide reductase alpha subunit (COG0209; EC 1.17.4.1): MESIL_RS06630 (WP_013157781.1, 1014 aa), MESIL_RS16280 (WP_013159577.1, 692 aa)
- Tdk, Thymidine kinase (COG1435; EC 2.7.1.21): MESIL_RS11115 (WP_013158622.1, 203 aa)
- Udp, Uridine phosphorylase (COG2820; EC 2.4.2.3): MESIL_RS15415 (WP_013159428.1, 255 aa)
- URH1, Pyrimidine-specific ribonucleoside hydrolase (COG1957; EC 3.2.2.8): MESIL_RS00145 (WP_013156584.1, 323 aa)
Not found in this genome: DeoA (COG0213)
